NADH dehydrogenase in Changchengzhania lutea SM1355

Genome GCF_006974145.1 (Bacteroidota); 11 of 15 orthologous groups present.

- NuoB, NADH:ubiquinone oxidoreductase 20 kD subunit (chain B) or related Fe-S oxidoreductase (COG0377; EC 7.1.1.2): FAF07_RS05640 (WP_246067780.1, 197 aa)
- NuoD, NADH:ubiquinone oxidoreductase 49 kD subunit (chain D) (COG0649; EC 7.1.1.2): FAF07_RS05635 (WP_221930772.1, 373 aa)
- NuoK, NADH:ubiquinone oxidoreductase subunit 11 or 4L (chain K) (COG0713; EC 7.1.1.2): FAF07_RS05610 (WP_142784180.1, 105 aa)
- NuoA, NADH:ubiquinone oxidoreductase subunit 3 (chain A) (COG0838; EC 7.1.1.2): FAF07_RS05645 (WP_142784185.1, 116 aa)
- NuoJ, NADH:ubiquinone oxidoreductase subunit 6 (chain J) (COG0839; EC 7.1.1.2): FAF07_RS05615 (WP_142784181.1, 174 aa)
- NuoC, NADH:ubiquinone oxidoreductase 27 kD subunit (chain C) (COG0852; EC 7.1.1.2): FAF07_RS18660 (WP_221930773.1, 186 aa)
- NuoH, NADH:ubiquinone oxidoreductase subunit 1 (chain H) (COG1005; EC 7.1.1.2): FAF07_RS05625 (WP_142784183.1, 374 aa)
- NuoN, NADH:ubiquinone oxidoreductase subunit 2 (chain N) (COG1007; EC 7.1.1.2): FAF07_RS05595 (WP_142784177.1, 475 aa)
- NuoM, NADH:ubiquinone oxidoreductase subunit 4 (chain M) (COG1008; EC 7.1.1.2): FAF07_RS05600 (WP_142784178.1, 495 aa)
- NuoL, Membrane H+-translocase/NADH:ubiquinone oxidoreductase subunit 5 (chain L)/Multisubunit Na+/H+ antiporter, MnhA subunit (COG1009; EC 7.1.1.2): FAF07_RS05605 (WP_142784179.1, 639 aa)
- NuoI, Formate hydrogenlyase subunit 6/NADH:ubiquinone oxidoreductase 23 kD subunit (chain I) (COG1143; EC 7.1.1.2): FAF07_RS05620 (WP_142784182.1, 158 aa)
Not found in this genome: NuoG (COG1034), NuoF (COG1894), NuoE (COG1905), NDUFA12 (COG3761)
